# RNA processing > messenger ribonucleoparticle (mRNP) export > TREX/THO mRNP trafficking complex > helicase (UAP56)

Organism: Cucumis sativus L.
Source: MapMan bin assignment (PLAZA 5.0)

Genes assigned to this bin (1):
- CsaV3_2G032030

Identifier: 16.10.1.3
Parent bin: RNA processing > messenger ribonucleoparticle (mRNP) export > TREX/THO mRNP trafficking complex
